Phenylalanine metabolism - Arcanobacterium phocisimile
KEGG pathway apho00360
Organism: Arcanobacterium phocisimile (Prokaryotes > Bacteria > Actinomycetota > Arcanobacterium)
The steps and any description are KEGG's general ones. This genome's genes are matched to them by orthology.
Class: Metabolism > Amino acid metabolism

[Reactions]
* trans-Cinnamate => cis-3-(3-Carboxyethenyl)-3,5-cyclohexadiene-1,2-diol. trans-Cinnamate + Oxygen + NADH + H+ <=> cis-3-(3-Carboxyethenyl)-3,5-cyclohexadiene-1,2-diol + NAD+ (R06783, EC 1.14.12.19). Catalysed by 3-phenylpropionate/trans-cinnamate dioxygenase ferredoxin component: JTE88_04775.
* Phenylpropanoate => cis-3-(Carboxy-ethyl)-3,5-cyclo-hexadiene-1,2-diol. Phenylpropanoate + Oxygen + NADH + H+ <=> cis-3-(Carboxy-ethyl)-3,5-cyclo-hexadiene-1,2-diol + NAD+ (R06782, EC 1.14.12.19). Catalysed by 3-phenylpropionate/trans-cinnamate dioxygenase ferredoxin component: JTE88_04775.
* Phenylpyruvate <=> L-Phenylalanine. L-Phenylalanine + 2-Oxoglutarate <=> Phenylpyruvate + L-Glutamate (R00694, EC 2.6.1.1). Catalysed by aspartate aminotransferase: JTE88_07110.
